Protoheme biosynthesis in Terrilactibacillus tamarindi

Class: Porphyrin-containing compound metabolism. Proteins placed by automatic annotation (unreviewed entries).

Member: coproporphyrinogen III oxidase (coproporphyrin-forming) (EC 1.3.3.15). Genes: hemY (GMB86_00545, A0A6N8CL93)
  coproporphyrinogen III + 3 O2 = coproporphyrin III + 3 H2O2 [RHEA:43436]
Member: coproporphyrin ferrochelatase (EC 4.99.1.9). Genes: hemH (GMB86_00540, A0A6N8CM42)
  Fe-coproporphyrin III + 2 H(+) = coproporphyrin III + Fe(2+) [RHEA:49572]
